A KEGG organism pathway
Organism: Erwinia sorbitola (Prokaryotes > Bacteria > Enterobacteria > Erwinia)
Genes are placed on KEGG's reference pathway by orthology. The organism may not use every step.

[Reactions]
di-trans,poly-cis-Undecaprenyl diphosphate => di-trans,poly-cis-Undecaprenyl phosphate. di-trans,poly-cis-Undecaprenyl diphosphate + H2O <=> di-trans,poly-cis-Undecaprenyl phosphate + Orthophosphate (R05627, EC 3.6.1.27). Catalysed by undecaprenyl-diphosphatase: GN242_02865; undecaprenyl-diphosphatase: ybjG (GN242_13865).
UDP-N-acetyl-D-glucosamine + di-trans,poly-cis-Undecaprenyl phosphate => N-Acetyl-alpha-D-glucosaminyl-diphospho-ditrans,octacis-undecaprenol. UDP-N-acetyl-D-glucosamine + di-trans,poly-cis-Undecaprenyl phosphate <=> N-Acetyl-alpha-D-glucosaminyl-diphospho-ditrans,octacis-undecaprenol + UMP (R12859, EC 2.7.8.33). Catalysed by UDP-GlcNAc:undecaprenyl-phosphate/decaprenyl-phosphate GlcNAc-1-phosphate transferase: wecA (GN242_07180), wecA (GN242_20195).
CDP-glycerol + 4-O-[(2R)-1-Glycerophospho]-N-acetyl-beta-D-mannosaminyl-(1->4)-N-acetyl-alpha-D-glucosaminyl-diphospho-ditrans,octacis-undecaprenol => PolyGroP-WTA. n CDP-glycerol + 4-O-[(2R)-1-Glycerophospho]-N-acetyl-beta-D-mannosaminyl-(1->4)-N-acetyl-alpha-D-glucosaminyl-diphospho-ditrans,octacis-undecaprenol <=> n CMP + PolyGroP-WTA (R12861, EC 2.7.8.12). Catalysed by CDP-glycerol glycerophosphotransferase: GN242_00025.

Name of this pathway: Teichoic acid biosynthesis - Erwinia sorbitola
KEGG pathway erwi00552
Class: Metabolism > Glycan biosynthesis and metabolism
